# Selenocompound metabolism - Ningiella algicola
KEGG pathway nix00450
Organism: Ningiella algicola (Prokaryotes > Bacteria > other Gammaproteobacteria > Ningiella)
Projected from a reference pathway through KEGG orthologs, so not all of it need apply to this organism.
Only part of this genome's gene assignments is listed here.
Class: Metabolism > Metabolism of other amino acids

Reactions
- Selenate => Adenylyl selenate. ATP + Selenate <=> Diphosphate + Adenylyl selenate (R04929, EC 2.7.7.4). Catalysed by sulfate adenylyltransferase subunit 2: cysD (PN836_019720).
